A KEGG organism pathway
Organism: Sporisorium graminicola (Eukaryotes > Fungi > Basidiomycetes > Ustilaginomycetes)
Projected from a reference pathway through KEGG orthologs, so not all of it need apply to this organism.

Interactions and regulation (reference wiring, genes placed by orthology):
- EX895_003324 [VPS45] binds EX895_005990 [RBSN].
- EX895_003038 [CHMP5] binds EX895_004464 [VPS4].
- EX895_003422 [CHMP7] binds EX895_002606 [CHMP4A_B].
- EX895_002606 [CHMP4A_B] binds EX895_001317 [PDCD6IP].
- EX895_002971 [CHMP1] binds EX895_004464 [VPS4] and EX895_000308 [CHMP2A].
- EX895_001292 [HGS] binds EX895_002184 [STAM].

Genes:
- EX895_002942: hypothetical protein [K07941]
- EX895_001238: hypothetical protein [K00889; EC 2.7.1.68]
- EX895_000596: hypothetical protein [K01115; EC 3.1.4.4]
- EX895_001358: hypothetical protein [K04646]
- EX895_001964: hypothetical protein [K11824]
- EX895_001997: hypothetical protein [K11825]
- EX895_005838: hypothetical protein [K11826]
- EX895_002173: hypothetical protein [K11827]
- EX895_003828: hypothetical protein [K12562]
- EX895_003476: hypothetical protein [K12471]
- EX895_006561: hypothetical protein [K12471]
- EX895_000872: hypothetical protein [K19366]
- EX895_000890: hypothetical protein [K10591; EC 2.3.2.26]
- EX895_001127: hypothetical protein [K23612]
- EX895_003145: hypothetical protein [K17260]
- EX895_006090: hypothetical protein [K18584]
- EX895_003293: hypothetical protein [K05757]
- EX895_001841: hypothetical protein [K05758]
- EX895_001944: hypothetical protein [K05756]
- EX895_004503: hypothetical protein [K05755]
- EX895_004865: hypothetical protein [K05754]
- EX895_001223: hypothetical protein [K03283]
- EX895_002382: hypothetical protein [K03283]
- EX895_002944: hypothetical protein [K10365]
- EX895_005331: hypothetical protein [K18467]
- EX895_004672: hypothetical protein [K18466]
- EX895_004905: hypothetical protein [K18468]
- EX895_003149: hypothetical protein [K11839; EC 3.4.19.12]
- EX895_002872: hypothetical protein [K07897; EC 3.6.5.2]
- EX895_001292: hypothetical protein [K12182]
- EX895_002184: hypothetical protein [K04705]
- EX895_000390: hypothetical protein [K12184]
- EX895_001696: hypothetical protein [K12185]
- EX895_002203: hypothetical protein [K12188]
- EX895_005663: hypothetical protein [K12190]
- EX895_001324: hypothetical protein [K12189]
- EX895_000232: hypothetical protein [K12195]
- EX895_002606: hypothetical protein [K12194]
- EX895_004302: hypothetical protein [K12193]
- EX895_000308: hypothetical protein [K12191]
- EX895_003422: hypothetical protein [K15053]
- EX895_004464: hypothetical protein [K12196]
- EX895_002971: hypothetical protein [K12197]
- EX895_003038: hypothetical protein [K12198]
- EX895_005519: hypothetical protein [K19476]
- EX895_001317: hypothetical protein [K12200]
- EX895_002745: hypothetical protein [K04513]
- EX895_004769: hypothetical protein [K07888]
- EX895_005990: hypothetical protein [K12481]
- EX895_003324: hypothetical protein [K12479]
- EX895_001357: hypothetical protein [K17919]
- EX895_001295: hypothetical protein [K07901]
- EX895_004445: hypothetical protein [K07905]
- EX895_001669: hypothetical protein [K10396; EC 5.6.1.3]
- EX895_000524: hypothetical protein [K04393]
- EX895_004652: hypothetical protein [K12486]
- EX895_000752: hypothetical protein [K12493]
- EX895_002312: hypothetical protein [K18442]
- EX895_006025: hypothetical protein [K18443]
- EX895_000616: hypothetical protein [K07937]

Name of this pathway: Endocytosis - Sporisorium graminicola
KEGG pathway sgra04144
Class: Cellular Processes > Transport and catabolism

Endocytosis is a mechanism for cells to remove ligands, nutrients, and plasma membrane (PM) proteins, and lipids from the cell surface, bringing them into the cell interior. Transmembrane proteins entering through clathrin-dependent endocytosis (CDE) have sequences in their cytoplasmic domains that bind to the APs (adaptor-related protein complexes) and enable their rapid removal from the PM. In addition to APs and clathrin, there are numerous accessory proteins including dynamin. Depending on the various proteins that enter the endosome membrane, these cargoes are sorted to distinct destinations. Some cargoes, such as nutrient receptors, are recycled back to the PM. Ubiquitylated membrane proteins, such as activated growth-factor receptors, are sorted into intraluminal vesicles and eventually end up in the lysosome lumen via multivesicular endosomes (MVEs). There are distinct mechanisms of clathrin-independent endocytosis (CIE) depending upon the cargo and the cell type.
